Viral life cycle - HIV-1 - Candida dubliniensis
KEGG pathway cdu03250
Organism: Candida dubliniensis (Eukaryotes > Fungi > Ascomycetes > Pichiomycetes)
The steps and any description are KEGG's general ones. This genome's genes are matched to them by orthology.
Class: Genetic Information Processing > Information processing in viruses

## Interactions and regulation (reference wiring, genes placed by orthology)
* Key: -> activation, -| inhibition, => induced expression, =| repressed expression, --- binding, -+- dissociation, ..> indirect effect, -/- lost interaction, ... state change.
* CD36_00670 [HGS] --- CD36_10090 [TSG101]
* CD36_20700 [RAN] --- CD36_25630 [XPO1]

## Genes
* CD36_04160: peptidyl prolyl cis/trans isomerase, putative [K09578; EC 5.2.1.8]
* CD36_84230: subunit of the SWI/SNF chromatin remodelling complex, putative [K11648]
* CD36_53490: mRNA transport regulator, putative [K15436]
* CD36_32250: subunit of histone acetyltransferase complex, putative [K06062; EC 2.3.1.48]
* CD36_54250: RNA polymerase II elongation factor, putative [K15171]
* CD36_16340: chromatin elongation factor, putative [K15172]
* CD36_25630: chromosome region maintenance protein, putative [K14290]
* CD36_20700: GTP-binding nuclear protein, Ran family member, putative [K07936]
* CD36_00670: endosomal protein, putative [K12182]
* CD36_10090: hypothetical protein [K12183]
* CD36_18060: amino acid sensor-independent protein, putative [K12195]
* CD36_00580: DOA4-independent degradation protein [1], putative [K12194]
* CD36_08850: pH-response regulator protein, putative [K12200]
* CD36_52880: AAA ATPase involved in endosome to vacuole transport, putative [K12196]
